Solute transport > carrier-mediated transport > MFS superfamily > SP family
Marchantia polymorpha, MapMan bin assignment (MapMan store resource 538)

Identifier: 24.2.2.1
Parent bin: Solute transport > carrier-mediated transport > MFS superfamily
Child terms with annotated genes: Solute transport > carrier-mediated transport > MFS superfamily > SP family > hexose transporter (SGB/GlcT) (3); Solute transport > carrier-mediated transport > MFS superfamily > SP family > hexose transporter (VGT) (1); Solute transport > carrier-mediated transport > MFS superfamily > SP family > inositol transporter (INT) (2); Solute transport > carrier-mediated transport > MFS superfamily > SP family > monosaccharide transporter (AZT) (1); Solute transport > carrier-mediated transport > MFS superfamily > SP family > monosaccharide transporter (ERD6) (2); Solute transport > carrier-mediated transport > MFS superfamily > SP family > monosaccharide transporter (STP) (9); Solute transport > carrier-mediated transport > MFS superfamily > SP family > polyol/monosaccharide transporter (PLT) (1)

Solute transport > carrier-mediated transport > MFS superfamily > SP family > hexose transporter (SGB/GlcT) (3):
- mapoly0014s0187
- mapoly0019s0129
- mapoly0041s0012

Solute transport > carrier-mediated transport > MFS superfamily > SP family > hexose transporter (VGT) (1):
mapoly0093s0083

Solute transport > carrier-mediated transport > MFS superfamily > SP family > inositol transporter (INT) (2):
- mapoly0026s0055
- mapoly0053s0032

Solute transport > carrier-mediated transport > MFS superfamily > SP family > monosaccharide transporter (AZT) (1):
- mapoly0053s0102

Solute transport > carrier-mediated transport > MFS superfamily > SP family > monosaccharide transporter (ERD6) (2):
- mapoly0029s0046
- mapoly0056s0009

Solute transport > carrier-mediated transport > MFS superfamily > SP family > monosaccharide transporter (STP) (9):
mapoly0002s0114, mapoly0103s0025, mapoly0050s0068, mapoly0001s0269, mapoly0049s0097, mapoly0002s0113, mapoly0027s0088, mapoly0064s0005, mapoly0175s0014

Solute transport > carrier-mediated transport > MFS superfamily > SP family > polyol/monosaccharide transporter (PLT) (1):
mapoly0067s0030
